MapMan bin: Cell cycle organisation > cytokinesis > cell-plate formation > alpha-AURORA kinase activator (TPXL2/3)
Species: Zostera marina
Database: MapMan bin assignment (PLAZA 5.0)
Identifier: 13.4.2.2
Parent bin: Cell cycle organisation > cytokinesis > cell-plate formation

Genes assigned to this bin (1):
- Zosma02g15430
